Reactions with no subsystem in Arcobacter marinus SH 4D Col1
Subsystem of EMBL GEMs Arcobacter marinus SH 4D Col1, a genome-scale metabolic model of Arcobacter marinus SH 4D Col1. It holds 10 reactions and 8 genes.

- Arsenate + Reduced thioredoxin -> Arsenite + H2O + Oxidized thioredoxin in the cytosol. Arsenate reductase (thioredoxin) (EC 1.20.4.4), encoded by WP_079577717.1.
- L-Homocysteine + L-Serine -> H2O + L Cystathionine in the cytosol. Cystathionine b synthase, no gene assigned.
- H2O + L Cystathionine -> 2-Oxobutanoate + L-Cysteine + Ammonium in the cytosol. Cystathionine g lyase, encoded by WP_079578637.1.
- 0.000215957 10-Formyltetrahydrofolate + 0.497466 L-Alanine + 0.000215957 S-Adenosyl-L-methionine + 0.286451 L-Arginine + 0.233442 L-Asparagine + 0.233442 L-Aspartate + 52.4155 ATP + 0.00504062 Calcium + 0.00504062 Chloride + 0.000557809 CoA + 9.68419e-05 Co2+ + 0.129292 CTP + 0.000686609 Cu2+ + 0.0886878 L-Cysteine + 0.0253397 DATP + 0.0261638 DCTP + 0.0261638 DGTP + 0.0253397 DTTP + 0.000215957 FAD + 0.00650293 Fe2+ + 0.00756142 Fe3+ + 0.254849 L-Glutamine + 0.254849 L-Glutamate + 0.59329 Glycine + 0.208303 GTP + 47.0666 H2O + 0.0917461 L-Histidine + 0.281354 L-Isoleucine + 0.189029 Potassium + 0.436303 L-Leucine + 0.332324 L-Lysine + 0.148832 L-Methionine + 0.00840103 Magnesium + 0.000215957 5,10-Methylenetetrahydrofolate + 0.000669178 Mn2+ + 9.68419e-05 Menaquinol 8 + 0.00177318 NAD+ + 0.000432883 NADP+ + 0.179414 L-Phenylalanine + 0.214074 L-Proline + 0.000215957 Pyridoxal 5'-phosphate + 0.000215957 Riboflavin + 0.208977 L-Serine + 0.004201 Sulfate + 0.000215957 5,6,7,8-Tetrahydrofolate + 0.000215957 Thiamine diphosphate + 0.245675 L-Threonine + 0.0550478 L-Tryptophan + 0.133541 L-Tyrosine + 0.0968419 Undecaprenyl-diphospho-N-acetylmuramoyl-(N-acetylglucosamine)-L-ala-D-glu-meso-2,6-diaminopimeloyl-D-ala-D-ala + 0.139553 UTP + 0.409798 L-Valine + 0.000330231 Zinc -> 52.2462 ADP + 52.2462 H+ + 52.242 Phosphate + 0.749462 Diphosphate in the cytosol. Biomass reaction, no gene assigned.
- Oxidized glutathione + 2 H2O <-> 2 Reduced glutathione + Hydrogen peroxide in the extracellular space. Glutathione peroxidase, encoded by WP_079579925.1.
- 5-Formamido-1-(5-phospho-D-ribosyl)imidazole-4-carboxamide -> H2O + IMP in the cytosol. IMP cyclohydrolase (EC 3.5.4.10), encoded by WP_079579043.1.
- CTP + 3-Deoxy-D-manno-2-octulosonate -> CMP-3-deoxy-D-manno-octulosonate + Diphosphate in the cytosol. KDOCT (EC 2.7.7.38), encoded by WP_079579128.1.
- 2 S-Adenosyl-L-methionine + Coproporphyrinogen III + 2 NADPH + 2 Ferredoxin (oxidized form 4:2) -> 2 CO2 + 2 5'-Deoxyadenosine + 2 H+ + 2 L-Methionine + 2 NADP+ + Protoporphyrinogen IX + 2 Ferredoxin (reduced form 4:2) in the cytosol. Oxygen Independent coproporphyrinogen-III oxidase, encoded by WP_079580382.1.
- H+ + NADH + 2 NADP+ + Ferredoxin (reduced form 4:2) -> NAD+ + 2 NADPH + Ferredoxin (oxidized form 4:2) in the cytosol. Ferredoxin : nadp reductase, encoded by WP_079580147.1.
- CoA + Pyruvate + Ferredoxin (oxidized form 4:2) <-> Acetyl-CoA + CO2 + H+ + Ferredoxin (reduced form 4:2) in the cytosol. Pyruvate synthase, encoded by WP_079578763.1.

Genes: WP_079577717.1, WP_079580382.1, WP_079578637.1, WP_079580147.1, WP_079579925.1, WP_079579043.1, WP_079579128.1, WP_079578763.1